# Biosynthesis of unsaturated fatty acids - Granulosicoccus antarcticus
KEGG pathway gai01040
Organism: Granulosicoccus antarcticus (Prokaryotes > Bacteria > other Gammaproteobacteria > Granulosicoccus)
Derived from the reference map by orthology, which does not show that the pathway is active here.
Class: Metabolism > Lipid metabolism

Reactions:
* Palmitoyl-CoA => Hexadecanoic acid. Palmitoyl-CoA + H2O <=> CoA + Hexadecanoic acid (R01274, EC 3.1.2.2, 3.1.2.-). Catalysed by acyl-CoA thioesterase I: tesA (IMCC3135_26545); acyl-CoA thioesterase: IMCC3135_24430.
